Organism: Chlamydomonas reinhardtii
Source: MapMan bin assignment (MapMan 3, JGI v5.5)

Genes assigned to this bin (2):
- CHLRE_07g323000v5 (uncharacterized protein)
- CHLRE_01g052300v5 (uncharacterized protein)

MapMan bin: RNA > regulation of transcription > E2F/DP transcription factor family
Identifier: 27.3.18
Parent bin: RNA > regulation of transcription
